A KEGG organism pathway
Organism: Sphingosinicella sp. BN140058 (Prokaryotes > Bacteria > Alphaproteobacteria > Sphingosinicella)
Genes are placed on KEGG's reference pathway by orthology. The organism may not use every step.

Reactions
  UDP-N-acetyl-alpha-D-glucosamine => UDP-N-acetyl-3-(1-carboxyvinyl)-D-glucosamine. Phosphoenolpyruvate + UDP-N-acetyl-alpha-D-glucosamine <=> UDP-N-acetyl-3-(1-carboxyvinyl)-D-glucosamine + Orthophosphate (R00660, EC 2.5.1.7). Catalysed by UDP-N-acetylglucosamine 1-carboxyvinyltransferase: murA (ETR14_06180).
  UDP-N-acetyl-3-(1-carboxyvinyl)-D-glucosamine => UDP-N-acetylmuramate. UDP-N-acetylmuramate + NAD+ <=> UDP-N-acetyl-3-(1-carboxyvinyl)-D-glucosamine + NADH + H+ (R03191, EC 1.3.1.98). Catalysed by UDP-N-acetylmuramate dehydrogenase: murB (ETR14_15515).
  UDP-N-acetylmuramate => UDP-N-acetylmuramoyl-L-alanine. ATP + UDP-N-acetylmuramate + L-Alanine <=> ADP + Orthophosphate + UDP-N-acetylmuramoyl-L-alanine (R03193, EC 6.3.2.8). Catalysed by UDP-N-acetylmuramate--alanine ligase: ETR14_15510, ETR14_19470.
  UDP-N-acetylmuramoyl-L-alanine => UDP-N-acetylmuramoyl-L-alanyl-D-glutamate. ATP + UDP-N-acetylmuramoyl-L-alanine + D-Glutamate <=> ADP + Orthophosphate + UDP-N-acetylmuramoyl-L-alanyl-D-glutamate (R02783, EC 6.3.2.9). Catalysed by UDP-N-acetylmuramoylalanine--D-glutamate ligase: murD (ETR14_15495).
  UDP-N-acetylmuramoyl-L-alanyl-gamma-D-glutamyl-L-lysine + D-Alanyl-D-alanine => UDPMurNAc(oyl-L-Ala-D-gamma-Glu-L-Lys-D-Ala-D-Ala). ATP + UDP-N-acetylmuramoyl-L-alanyl-gamma-D-glutamyl-L-lysine + D-Alanyl-D-alanine <=> ADP + Orthophosphate + UDPMurNAc(oyl-L-Ala-D-gamma-Glu-L-Lys-D-Ala-D-Ala) (R04573, EC 6.3.2.10). Catalysed by UDP-N-acetylmuramoyl-tripeptide--D-alanyl-D-alanine ligase: murF (ETR14_15485).
  UDPMurNAc(oyl-L-Ala-D-gamma-Glu-L-Lys-D-Ala-D-Ala) + di-trans,poly-cis-Undecaprenyl phosphate => MurAc(oyl-L-Ala-D-gamma-Glu-L-Lys-D-Ala-D-Ala)-diphospho-undecaprenol. UDPMurNAc(oyl-L-Ala-D-gamma-Glu-L-Lys-D-Ala-D-Ala) + di-trans,poly-cis-Undecaprenyl phosphate <=> UMP + MurAc(oyl-L-Ala-D-gamma-Glu-L-Lys-D-Ala-D-Ala)-diphospho-undecaprenol (R05629, EC 2.7.8.13). Catalysed by phospho-N-acetylmuramoyl-pentapeptide-transferase: ETR14_15490.
  MurAc(oyl-L-Ala-D-gamma-Glu-L-Lys-D-Ala-D-Ala)-diphospho-undecaprenol => Undecaprenyl-diphospho-N-acetylmuramoyl-(N-acetylglucosamine)-L-alanyl-gamma-D-glutamyl-L-lysyl-D-alanyl-D-alanine. MurAc(oyl-L-Ala-D-gamma-Glu-L-Lys-D-Ala-D-Ala)-diphospho-undecaprenol + UDP-N-acetyl-alpha-D-glucosamine <=> Undecaprenyl-diphospho-N-acetylmuramoyl-(N-acetylglucosamine)-L-alanyl-gamma-D-glutamyl-L-lysyl-D-alanyl-D-alanine + UDP (R05662, EC 2.4.1.227). Catalysed by UDP-N-acetylglucosamine--N-acetylmuramyl-(pentapeptide) pyrophosphoryl-undecaprenol N-acetylglucosamine transferase: murG (ETR14_15505).
  UDP-N-acetylmuramoyl-L-alanyl-D-glutamate => UDP-N-acetylmuramoyl-L-alanyl-gamma-D-glutamyl-meso-2,6-diaminopimelate. ATP + UDP-N-acetylmuramoyl-L-alanyl-D-glutamate + meso-2,6-Diaminoheptanedioate <=> ADP + Orthophosphate + UDP-N-acetylmuramoyl-L-alanyl-gamma-D-glutamyl-meso-2,6-diaminopimelate (R02788, EC 6.3.2.13). Catalysed by UDP-N-acetylmuramoyl-L-alanyl-D-glutamate--2,6-diaminopimelate ligase: ETR14_15480.
  UDP-N-acetylmuramoyl-L-alanyl-gamma-D-glutamyl-meso-2,6-diaminopimelate + D-Alanyl-D-alanine => UDP-N-acetylmuramoyl-L-alanyl-D-glutamyl-6-carboxy-L-lysyl-D-alanyl-D-alanine. ATP + UDP-N-acetylmuramoyl-L-alanyl-gamma-D-glutamyl-meso-2,6-diaminopimelate + D-Alanyl-D-alanine <=> ADP + Orthophosphate + UDP-N-acetylmuramoyl-L-alanyl-D-glutamyl-6-carboxy-L-lysyl-D-alanyl-D-alanine (R04617, EC 6.3.2.10). Catalysed by UDP-N-acetylmuramoyl-tripeptide--D-alanyl-D-alanine ligase: murF.
  UDP-N-acetylmuramoyl-L-alanyl-D-glutamyl-6-carboxy-L-lysyl-D-alanyl-D-alanine + di-trans,poly-cis-Undecaprenyl phosphate => Undecaprenyl-diphospho-N-acetylmuramoyl-L-alanyl-D-glutamyl-meso-2,6-diaminopimeloyl-D-alanyl-D-alanine. UDP-N-acetylmuramoyl-L-alanyl-D-glutamyl-6-carboxy-L-lysyl-D-alanyl-D-alanine + di-trans,poly-cis-Undecaprenyl phosphate <=> UMP + Undecaprenyl-diphospho-N-acetylmuramoyl-L-alanyl-D-glutamyl-meso-2,6-diaminopimeloyl-D-alanyl-D-alanine (R05630, EC 2.7.8.13). Catalysed by phospho-N-acetylmuramoyl-pentapeptide-transferase: ETR14_15490.
  Undecaprenyl-diphospho-N-acetylmuramoyl-L-alanyl-D-glutamyl-meso-2,6-diaminopimeloyl-D-alanyl-D-alanine => Undecaprenyl-diphospho-N-acetylmuramoyl-(N-acetylglucosamine)-L-alanyl-D-glutamyl-meso-2,6-diaminopimeloyl-D-alanyl-D-alanine. Undecaprenyl-diphospho-N-acetylmuramoyl-L-alanyl-D-glutamyl-meso-2,6-diaminopimeloyl-D-alanyl-D-alanine + UDP-N-acetyl-alpha-D-glucosamine <=> Undecaprenyl-diphospho-N-acetylmuramoyl-(N-acetylglucosamine)-L-alanyl-D-glutamyl-meso-2,6-diaminopimeloyl-D-alanyl-D-alanine + UDP (R05032, EC 2.4.1.227). Catalysed by UDP-N-acetylglucosamine--N-acetylmuramyl-(pentapeptide) pyrophosphoryl-undecaprenol N-acetylglucosamine transferase: murG.
  UDP-N-acetyl-3-(1-carboxyvinyl)-D-glucosamine => UDP-N-acetylmuramate. UDP-N-acetylmuramate + NADP+ <=> UDP-N-acetyl-3-(1-carboxyvinyl)-D-glucosamine + NADPH + H+ (R03192, EC 1.3.1.98). Catalysed by UDP-N-acetylmuramate dehydrogenase: murB.
  D-Alanine <=> D-Alanyl-D-alanine. ATP + 2 D-Alanine <=> ADP + Orthophosphate + D-Alanyl-D-alanine (R01150, EC 6.3.2.4). Catalysed by D-alanine-D-alanine ligase: ETR14_01965, ETR14_15000, ETR14_15520.
  di-trans,poly-cis-Undecaprenol => di-trans,poly-cis-Undecaprenyl phosphate. ATP + di-trans,poly-cis-Undecaprenol <=> ADP + di-trans,poly-cis-Undecaprenyl phosphate (R05626, EC 2.7.1.66). Catalysed by undecaprenol kinase: ETR14_18180.
  trans,trans-Farnesyl diphosphate => di-trans,poly-cis-Undecaprenyl diphosphate. trans,trans-Farnesyl diphosphate + 8 Isopentenyl diphosphate <=> di-trans,poly-cis-Undecaprenyl diphosphate + 8 Diphosphate (R06447, EC 2.5.1.31). Catalysed by undecaprenyl diphosphate synthase: uppS (ETR14_24760).
  di-trans,poly-cis-Undecaprenyl diphosphate => di-trans,poly-cis-Undecaprenyl phosphate. di-trans,poly-cis-Undecaprenyl diphosphate + H2O <=> di-trans,poly-cis-Undecaprenyl phosphate + Orthophosphate (R05627, EC 3.6.1.27). Catalysed by undecaprenyl-diphosphatase: ETR14_03365.

Other genes on the map
  pbpC (ETR14_01235): penicillin-binding protein 1C [K05367; EC 2.4.99.28]
  ETR14_01545: PBP1A family penicillin-binding protein [K05366; EC 2.4.99.28, 3.4.16.4]
  ETR14_03960: PBP1A family penicillin-binding protein [K05366; EC 2.4.99.28, 3.4.16.4]
  dacB (ETR14_06380): D-alanyl-D-alanine carboxypeptidase/D-alanyl-D-alanine-endopeptidase [K07259; EC 3.4.16.4, 3.4.21.-]
  ETR14_10650: PBP1A family penicillin-binding protein [K05366; EC 2.4.99.28, 3.4.16.4]
  ETR14_15475: penicillin-binding protein 2 [K03587; EC 3.4.16.4]
  ETR14_15500: cell division protein FtsW [K03588; EC 2.4.99.28]
  rodA (ETR14_22985): rod shape-determining protein RodA [K05837; EC 2.4.99.28]
  mrdA (ETR14_22990): penicillin-binding protein 2 [K05515; EC 3.4.16.4]
  ETR14_24450: D-alanyl-D-alanine carboxypeptidase [K07258; EC 3.4.16.4]

Compounds on the reference map, across all species
UDP-N-acetyl-alpha-D-glucosamine; D-Alanine; trans,trans-Farnesyl diphosphate; UDP-N-acetylmuramoyl-L-alanyl-D-glutamate; D-Alanyl-D-alanine; UDP-N-acetylmuramate; UDP-N-acetylmuramoyl-L-alanine; di-trans,poly-cis-Undecaprenyl diphosphate; UDP-N-acetyl-3-(1-carboxyvinyl)-D-glucosamine; UDPMurNAc(oyl-L-Ala-D-gamma-Glu-L-Lys-D-Ala-D-Ala); MurAc(oyl-L-Ala-D-gamma-Glu-L-Lys-D-Ala-D-Ala)-diphospho-undecaprenol; UDP-N-acetylmuramoyl-L-alanyl-gamma-D-glutamyl-meso-2,6-diaminopimelate; UDP-N-acetylmuramoyl-L-alanyl-D-glutamyl-6-carboxy-L-lysyl-D-alanyl-D-alanine; UDP-N-acetylmuramoyl-L-alanyl-gamma-D-glutamyl-L-lysine; Undecaprenyl-diphospho-N-acetylmuramoyl-(N-acetylglucosamine)-L-alanyl-gamma-D-glutamyl-L-lysyl-D-alanyl-D-alanine; Undecaprenyl-diphospho-N-acetylmuramoyl-(N-acetylglucosamine)-L-alanyl-D-isoglutaminyl-L-lysyl-D-alanyl-D-alanine; Undecaprenyl-diphospho-N-acetylmuramoyl-(N-acetylglucosamine)-L-alanyl-D-isoglutaminyl-L-lysyl-(glycyl)5-D-alanyl-D-alanine; Crosslinked peptidoglycan; Undecaprenyl-diphospho-N-acetylmuramoyl-L-alanyl-D-glutamyl-meso-2,6-diaminopimeloyl-D-alanyl-D-alanine; Undecaprenyl-diphospho-N-acetylmuramoyl-(N-acetylglucosamine)-L-alanyl-D-glutamyl-meso-2,6-diaminopimeloyl-D-alanyl-D-alanine; Undecaprenyl-diphospho-N-acetylmuramoyl-(N-acetylglucosamine)-L-alanyl-D-isoglutaminyl-L-lysyl-(glycyl)-D-alanyl-D-alanine; Undecaprenyl-diphospho-N-acetylmuramoyl-(N-acetylglucosamine)-L-alanyl-D-isoglutaminyl-L-lysyl-(glycyl)3-D-alanyl-D-alanine; Undecaprenyl-diphospho-N-acetylmuramoyl-(N-acetylglucosamine)-L-alanyl-gamma-D-glutamyl-L-lysyl-(L-alanyl-L-alanyl)-D-alanyl-D-alanine; Undecaprenyl-diphospho-N-acetylmuramoyl-(N-acetylglucosamine)-L-alanyl-gamma-D-glutamyl-L-lysyl-(L-alanyl)-D-alanyl-D-alanine; di-trans,poly-cis-Undecaprenyl phosphate; di-trans,poly-cis-Undecaprenol; UDP-N-acetyl-alpha-D-muramoyl-L-alanyl-L-glutamate

Name of this pathway: Peptidoglycan biosynthesis - Sphingosinicella sp. BN140058
KEGG pathway sphs00550
Class: Metabolism > Glycan biosynthesis and metabolism

Peptidoglycan is a macromolecule made of long aminosugar strands cross-linked by short peptides. It forms the cell wall in bacteria surrounding the cytoplasmic membrane. The glycan strands are typically comprised of repeating N-acetylglucosamine (GlcNAc) and N-acetylmuramic acid (MurNAc) disaccharides. Each MurNAc is linked to a peptide of three to five amino acid residues. Disaccharide subunits are first assembled on the cytoplasmic side of the bacterial membrane on a polyisoprenoid anchor (lipid I and II). Polymerization of disaccharide subunits by transglycosylases and cross-linking of glycan strands by transpeptidases occur on the other side of the membrane. Bacterial cell wall biosynthesis inhibitors form a major class of antibiotics.

Related pathways
  D-Amino acid metabolism; Amino sugar and nucleotide sugar metabolism; Terpenoid backbone biosynthesis
